One subsystem of EMBL GEMs Anaerocolumna jejuensis DSM 15929, a genome-scale metabolic model of Anaerocolumna jejuensis DSM 15929: 40 reactions and 10 genes.
The model file names no subsystems; reactions are grouped by the subsystem or pathway that their identifiers have in BiGG, VMH, KEGG or MetaCyc, so a group may be only a fragment of its pathway.

- Butanoyl-CoA + FAD <-> Crotonoyl-CoA + FADH2 in the cytosol. Acyl-CoA dehydrogenase (butanoyl-CoA) (EC 1.3.99.3), no gene assigned.
- FAD + Tetradecanoyl-CoA (n-C14:0CoA) <-> FADH2 + Trans-Tetradec-2-enoyl-CoA in the cytosol. Acyl-CoA dehydrogenase (tetradecanoyl-CoA) (EC 1.3.99.3), no gene assigned.
- Tetradecenoyl-CoA (n-C14:1CoA) <-> Trans-Tetradec-2-enoyl-CoA in the cytosol. 3-cis-2-trans-enoyl-CoA isomerase (EC 5.3.3.8), encoded by WP_073278459.1.
- (S)-3-Hydroxytetradecanoyl-CoA <-> H2O + Trans-Tetradec-2-enoyl-CoA in the cytosol. 3-hydroxyacyl-CoA dehydratase (3-hydroxytetradecanoyl-CoA) (EC 4.2.1.74), no gene assigned.
- FAD + Stearoyl-CoA (n-C18:0CoA) <-> FADH2 + Trans-Octadec-2-enoyl-CoA in the cytosol. Acyl-CoA dehydrogenase (octadecanoyl-CoA), no gene assigned.
- Octadecenoyl-CoA (n-C18:1CoA) <-> Trans-Octadec-2-enoyl-CoA in the cytosol. 3-cis-2-trans-enoyl-CoA isomerase (EC 5.3.3.8), encoded by WP_073278459.1.
- (S)-3-Hydroxyoctadecanoyl-CoA <-> H2O + Trans-Octadec-2-enoyl-CoA in the cytosol. 3-hydroxyacyl-CoA dehydratase (3-hydroxyoctadecanoyl-CoA) (EC 4.2.1.134), no gene assigned.
- Hexadecenoyl-CoA (n-C16:1CoA) <-> Trans-Hexadec-2-enoyl-CoA in the cytosol. 3-cis-2-trans-enoyl-CoA isomerase (EC 5.3.3.8), encoded by WP_073278459.1.
- (S)-3-Hydroxyhexadecanoyl-CoA <-> H2O + Trans-Hexadec-2-enoyl-CoA in the cytosol. 3-hydroxyacyl-CoA dehydratase (3-hydroxyhexadecanoyl-CoA) (EC 4.2.1.74), no gene assigned.
- 2 Acetyl-CoA <-> Acetoacetyl-CoA + CoA in the cytosol. Acetyl-CoA C-acetyltransferase (EC 2.3.1.9), encoded by WP_073277377.1 or WP_073278648.1 or WP_073280241.1.
- Acetoacetyl-CoA + H+ + NADH <-> (S)-3-Hydroxybutanoyl-CoA + NAD+ in the cytosol. 3-hydroxyacyl-CoA dehydrogenase (acetoacetyl-CoA) (EC 1.1.1.35), encoded by WP_073280242.1.
- (S)-3-Hydroxybutanoyl-CoA + NAD+ -> Acetoacetyl-CoA + H+ + NADH in the cytosol. 3-hydroxyacyl-CoA dehydrogenase (acetoacetyl-CoA) (EC 1.1.1.35), encoded by WP_073278459.1.
- Acetyl-CoA + Butanoyl-CoA <-> 3-Oxohexanoyl-CoA + CoA in the cytosol. Acetyl-CoA C-acyltransferase (butanoyl-CoA) (r) (EC 2.3.1.9), encoded by WP_073278648.1 or WP_073280241.1.
- 3-Oxohexanoyl-CoA + H+ + NADH <-> (S)-3-Hydroxyhexanoyl-CoA + NAD+ in the cytosol. 3-hydroxyacyl-CoA dehydrogenase (3-oxohexanoyl-CoA) (EC 1.1.1.35), encoded by WP_073280242.1.
- (S)-3-Hydroxyhexanoyl-CoA + NAD+ -> 3-Oxohexanoyl-CoA + H+ + NADH in the cytosol. 3-hydroxyacyl-CoA dehydrogenase (3-oxohexanoyl-CoA) (EC 1.1.1.35), encoded by WP_073278459.1.
- Acetyl-CoA + Hexanoyl-CoA (n-C6:0CoA) <-> 3-Oxooctanoyl-CoA + CoA in the cytosol. Acetyl-CoA C-acyltransferase (hexanoyl-CoA) (r) (EC 2.3.1.9), encoded by WP_073280241.1.
- 3-Oxooctanoyl-CoA + H+ + NADH <-> (S)-3-Hydroxyoctanoyl-CoA + NAD+ in the cytosol. 3-hydroxyacyl-CoA dehydrogenase (3-oxooctanoyl-CoA) (EC 1.1.1.35), encoded by WP_073280242.1.
- (S)-3-Hydroxyoctanoyl-CoA + NAD+ -> 3-Oxooctanoyl-CoA + H+ + NADH in the cytosol. 3-hydroxyacyl-CoA dehydrogenase (3-oxooctanoyl-CoA) (EC 1.1.1.35), encoded by WP_073278459.1.
- Acetyl-CoA + Octanoyl-CoA (n-C8:0CoA) <-> 3-Oxodecanoyl-CoA + CoA in the cytosol. Acetyl-CoA C-acyltransferase (octanoyl-CoA) (r) (EC 2.3.1.9), encoded by WP_073280241.1.
- 3-Oxodecanoyl-CoA + H+ + NADH <-> (S)-3-Hydroxydecanoyl-CoA + NAD+ in the cytosol. 3-hydroxyacyl-CoA dehydrogenase (3-oxodecanoyl-CoA) (EC 1.1.1.35), encoded by WP_073280242.1.
- (S)-3-Hydroxydecanoyl-CoA + NAD+ -> 3-Oxodecanoyl-CoA + H+ + NADH in the cytosol. 3-hydroxyacyl-CoA dehydrogenase (3-oxodecanoyl-CoA) (EC 1.1.1.35), encoded by WP_073278459.1.
- 3-Oxododecanoyl-CoA + CoA -> Acetyl-CoA + Decanoyl-CoA (n-C10:0CoA) in the cytosol. Acetyl-CoA C-acyltransferase (decanoyl-CoA) (r) (EC 2.3.1.9), encoded by WP_073280241.1.
- Acetyl-CoA + Dodecanoyl-CoA (n-C12:0CoA) <-> 3-Oxotetradecanoyl-CoA + CoA in the cytosol. Acetyl-CoA C-acyltransferase (dodecanoyl-CoA) (r) (EC 2.3.1.9), encoded by WP_073280241.1.
- 3-Oxotetradecanoyl-CoA + H+ + NADH <-> (S)-3-Hydroxytetradecanoyl-CoA + NAD+ in the cytosol. 3-hydroxyacyl-CoA dehydrogenase (3-oxotetradecanoyl-CoA) (EC 1.1.1.35), encoded by WP_073280242.1.
- (S)-3-Hydroxytetradecanoyl-CoA + NAD+ -> 3-Oxotetradecanoyl-CoA + H+ + NADH in the cytosol. 3-hydroxyacyl-CoA dehydrogenase (3-oxotetradecanoyl-CoA) (EC 1.1.1.35), encoded by WP_073278459.1.
- Acetyl-CoA + Tetradecanoyl-CoA (n-C14:0CoA) <-> 3-Oxohexadecanoyl-CoA + CoA in the cytosol. Acetyl-CoA C-acyltransferase (tetradecanoyl-CoA) (r) (EC 2.3.1.9), encoded by WP_073280241.1.
- 3-Oxohexadecanoyl-CoA + H+ + NADH <-> (S)-3-Hydroxyhexadecanoyl-CoA + NAD+ in the cytosol. 3-hydroxyacyl-CoA dehydrogenase (3-oxohexadecanoyl-CoA) (EC 1.1.1.35), encoded by WP_073280242.1.
- (S)-3-Hydroxyhexadecanoyl-CoA + NAD+ -> 3-Oxohexadecanoyl-CoA + H+ + NADH in the cytosol. 3-hydroxyacyl-CoA dehydrogenase (3-oxohexadecanoyl-CoA) (EC 1.1.1.35), encoded by WP_073278459.1.
- 3-Oxooctadecanoyl-CoA + CoA <-> Acetyl-CoA + Palmitoyl-CoA (n-C16:0CoA) in the cytosol. Acetyl-CoA acyltransferase (hexadecanoyl-CoA), (r), encoded by WP_073280241.1.
- Acetyl-CoA + ATP + Bicarbonate -> ADP + H+ + Malonyl-CoA + Phosphate in the cytosol. Acetyl-CoA carboxylase (EC 6.4.1.2), no gene assigned.
- Acyl carrier protein + Malonyl-CoA <-> CoA + Malonyl-[acyl-carrier protein] in the cytosol. Malonyl-CoA-ACP transacylase (EC 2.3.1.86), encoded by WP_073272256.1 and WP_073275320.1.
- Acetyl-ACP + H+ + Malonyl-[acyl-carrier protein] -> Acyl carrier protein + Acetoacetyl-ACP + CO2 in the cytosol. Beta-ketoacyl-ACP synthase (EC 2.3.1.86), encoded by WP_073275324.1 or WP_073276956.1.
- Acyl carrier protein + Acetyl-CoA <-> Acetyl-ACP + CoA in the cytosol. Acetyl-CoA ACP transacylase (EC 2.3.1.86), encoded by WP_073276956.1 or (WP_073272256.1 and WP_073274013.1).
- Acetyl-CoA + H+ + Malonyl-[acyl-carrier protein] -> Acetoacetyl-ACP + CO2 + CoA in the cytosol. Beta-ketoacyl-ACP synthase (2) (EC 2.3.1.180), encoded by WP_073274013.1 or WP_073276956.1.
- H+ + Malonyl-[acyl-carrier protein] -> Acetyl-ACP + CO2 in the cytosol. Malonyl-ACP decarboxylase (EC 4.1.1.87), encoded by WP_073276956.1.
- Decanoyl-CoA (n-C10:0CoA) + FAD <-> Trans-Dec-2-enoyl-CoA + FADH2 in the cytosol. Acyl-CoA dehydrogenase (decanoyl-CoA) (EC 1.3.99.3), no gene assigned.
- 3-Oxododecanoyl-CoA + H+ + NADH <-> (S)-3-Hydroxydodecanoyl-CoA + NAD+ in the cytosol. 3-hydroxyacyl-CoA dehydrogenase (3-oxododecanoyl-CoA) (EC 1.1.1.35), encoded by WP_073280242.1.
- (S)-3-Hydroxydodecanoyl-CoA + NAD+ -> 3-Oxododecanoyl-CoA + H+ + NADH in the cytosol. 3-hydroxyacyl-CoA dehydrogenase (3-oxododecanoyl-CoA) (EC 1.1.1.35), encoded by WP_073278459.1.
- 3-Oxooctadecanoyl-CoA + H+ + NADH <-> (S)-3-Hydroxyoctadecanoyl-CoA + NAD+ in the cytosol. 3-hydroxyacyl-CoA dehydrogenase (3-oxooctadecanoyl-CoA), peroxisomal (EC 1.1.1.35), encoded by WP_073280242.1.
- (S)-3-Hydroxyoctadecanoyl-CoA + NAD+ -> 3-Oxooctadecanoyl-CoA + H+ + NADH in the cytosol. 3-hydroxyacyl-CoA dehydrogenase (3-oxooctadecanoyl-CoA) (EC 1.1.1.35), encoded by WP_073278459.1.

Genes: WP_073277377.1, WP_073278648.1, WP_073280241.1, WP_073276956.1, WP_073272256.1, WP_073274013.1, WP_073278459.1, WP_073280242.1, WP_073275324.1, WP_073275320.1

Subsystem: Membrane Lipid Metabolism